Pathway: Pyrimidine metabolism - Chroicocephalus ridibundus (black-headed gull)
KEGG pathway crid00240
Organism: Chroicocephalus ridibundus (black-headed gull) (Eukaryotes > Animals > Birds > other Neoaves)
Derived from the reference map by orthology, which does not show that the pathway is active here.
Only part of this genome's gene assignments is listed here.
Class: Metabolism > Nucleotide metabolism

Pyrimidine degradation, uracil => beta-alanine, thymine => 3-aminoisobutanoate (module M00046, complete in this genome)
1. Uracil <=> 5,6-Dihydrouracil. 5,6-Dihydrouracil + NADP+ <=> Uracil + NADPH + H+ (R00978, EC 1.3.1.2). Catalysed by dihydropyrimidine dehydrogenase (NADP+): DPYD (134519702).
2. 5,6-Dihydrouracil <=> 3-Ureidopropionate. 5,6-Dihydrouracil + H2O <=> 3-Ureidopropionate (R02269, EC 3.5.2.2). Catalysed by dihydropyrimidinase: DPYS (134512191).
3. 3-Ureidopropionate => beta-Alanine. 3-Ureidopropionate + H2O <=> beta-Alanine + CO2 + Ammonia (R00905, EC 3.5.1.6). Catalysed by beta-ureidopropionase: UPB1 (134522690).
4. New starting compound: Thymine <=> (R)-5,6-Dihydrothymine. (R)-5,6-Dihydrothymine + NADP+ <=> Thymine + NADPH + H+ (R01415, EC 1.3.1.2). Catalysed by dihydropyrimidine dehydrogenase (NADP+): DPYD.
5. (R)-5,6-Dihydrothymine <=> (R)-3-Ureidoisobutyrate. (R)-5,6-Dihydrothymine + H2O <=> (R)-3-Ureidoisobutyrate (R03055, EC 3.5.2.2). Catalysed by dihydropyrimidinase: DPYS.
6. (R)-3-Ureidoisobutyrate => (R)-3-Amino-2-methylpropanoate. (R)-3-Ureidoisobutyrate + H2O <=> (R)-3-Amino-2-methylpropanoate + CO2 + Ammonia (R04666, EC 3.5.1.6). Catalysed by beta-ureidopropionase: UPB1.

Pyrimidine deoxyribonucleotide biosynthesis, UDP => dTTP (module M00938, complete in this genome)
1. UDP => dUDP. dUDP + Thioredoxin disulfide + H2O <=> Thioredoxin + UDP (R02018, EC 1.17.4.1). Catalysed by ribonucleoside-diphosphate reductase subunit M1: RRM1 (134512794); ribonucleoside-diphosphate reductase subunit M2: RRM2B (134512173), RRM2 (134513960).
2. dUDP <=> dUTP. ATP + dUDP <=> ADP + dUTP (R02331, EC 2.7.4.6). Catalysed by nucleoside-diphosphate kinase: NME6 (134510475).
3. dUTP => dUMP. dUTP + H2O <=> dUMP + Diphosphate (R02100, EC 3.6.1.23). Catalysed by dUTP diphosphatase: DUT (134521043).
4. dUMP => dTMP. dUMP + 5,10-Methylenetetrahydrofolate <=> Dihydrofolate + dTMP (R02101, EC 2.1.1.45). Catalysed by thymidylate synthase: TYMS (134511911).
5. dTMP => dTDP. ATP + dTMP <=> ADP + dTDP (R02094, EC 2.7.4.9). Catalysed by dTMP kinase: DTYMK (134517064).
6. dTDP <=> dTTP. ATP + dTDP <=> ADP + dTTP (R02093, EC 2.7.4.6). Catalysed by nucleoside-diphosphate kinase: NME6.

Pyrimidine ribonucleotide biosynthesis, UMP => UDP/UTP,CDP/CTP (module M00052, complete in this genome)
1. UMP <=> UDP. ATP + UMP <=> ADP + UDP (R00158, EC 2.7.4.14). Catalysed by UMP-CMP kinase: CMPK1 (134519853).
2. UDP <=> UTP. ATP + UDP <=> ADP + UTP (R00156, EC 2.7.4.6). Catalysed by nucleoside-diphosphate kinase: NME6.
3. UTP => CTP. ATP + UTP + Ammonia <=> ADP + Orthophosphate + CTP (R00571, EC 6.3.4.2). Catalysed by CTP synthase: CTPS2 (134518929), CTPS1 (134525234). Alternatively: ATP + UTP + L-Glutamine + H2O <=> ADP + Orthophosphate + CTP + L-Glutamate (R00573, EC 6.3.4.2). Catalysed by CTP synthase: CTPS2, CTPS1.
4. CTP <=> CDP. ATP + CDP <=> ADP + CTP (R00570, EC 2.7.4.6). Catalysed by nucleoside-diphosphate kinase: NME6.

Deoxyribonucleotide biosynthesis, ADP/GDP/CDP/UDP => dATP/dGTP/dCTP/dUTP (module M00053, complete in this genome)
1. ADP => dADP. dADP + Thioredoxin disulfide + H2O <=> Thioredoxin + ADP (R02017, EC 1.17.4.1). Catalysed by ribonucleoside-diphosphate reductase subunit M1: RRM1; ribonucleoside-diphosphate reductase subunit M2: RRM2B, RRM2.
2. dADP => dATP. ATP + dADP <=> ADP + dATP (R01137, EC 2.7.4.6). Catalysed by nucleoside-diphosphate kinase: NME6.
3. New starting compound: GDP => dGDP. dGDP + Thioredoxin disulfide + H2O <=> GDP + Thioredoxin (R02019, EC 1.17.4.1). Catalysed by ribonucleoside-diphosphate reductase subunit M1: RRM1; ribonucleoside-diphosphate reductase subunit M2: RRM2B, RRM2.
4. dGDP => dGTP. ATP + dGDP <=> ADP + dGTP (R01857, EC 2.7.4.6). Catalysed by nucleoside-diphosphate kinase: NME6.
5. New starting compound: CDP => dCDP. dCDP + Thioredoxin disulfide + H2O <=> Thioredoxin + CDP (R02024, EC 1.17.4.1). Catalysed by ribonucleoside-diphosphate reductase subunit M1: RRM1; ribonucleoside-diphosphate reductase subunit M2: RRM2B, RRM2.
6. dCDP <=> dCTP. ATP + dCDP <=> ADP + dCTP (R02326, EC 2.7.4.6). Catalysed by nucleoside-diphosphate kinase: NME6.
7. New starting compound: UDP => dUDP. Reaction R02018 (RRM1, RRM2B, RRM2), as in step 1 of module M00938.
8. dUDP <=> dUTP. Reaction R02331 (NME6), as in step 2 of module M00938.

De novo pyrimidine biosynthesis, glutamine (+ PRPP) => UMP (module M00051, partly present)
1. L-Glutamine => Carbamoyl phosphate. 2 ATP + L-Glutamine + HCO3- + H2O <=> 2 ADP + Orthophosphate + L-Glutamate + Carbamoyl phosphate (R00575, EC 6.3.5.5). Catalysed by carbamoyl-phosphate synthase / aspartate carbamoyltransferase / dihydroorotase: CAD (134513724).
2. Carbamoyl phosphate => N-Carbamoyl-L-aspartate. Carbamoyl phosphate + L-Aspartate <=> Orthophosphate + N-Carbamoyl-L-aspartate (R01397, EC 2.1.3.2). Catalysed by carbamoyl-phosphate synthase / aspartate carbamoyltransferase / dihydroorotase: CAD.
3. N-Carbamoyl-L-aspartate <=> (S)-Dihydroorotate. (S)-Dihydroorotate + H2O <=> N-Carbamoyl-L-aspartate (R01993, EC 3.5.2.3). Catalysed by carbamoyl-phosphate synthase / aspartate carbamoyltransferase / dihydroorotase: CAD.
4. (S)-Dihydroorotate <=> Orotate. (S)-Dihydroorotate + Quinone <=> Orotate + Hydroquinone (R01868, EC 1.3.5.2). Catalysed by dihydroorotate dehydrogenase: DHODH (134515701).
5. Orotate + 5-Phospho-alpha-D-ribose 1-diphosphate <=> Orotidine 5'-phosphate. Orotidine 5'-phosphate + Diphosphate <=> Orotate + 5-Phospho-alpha-D-ribose 1-diphosphate (R01870, EC 2.4.2.10). Catalysed by uridine monophosphate synthetase: UMPS (134518905).
6. Orotidine 5'-phosphate => UMP. Orotidine 5'-phosphate <=> UMP + CO2 (R00965, EC 4.1.1.23). Catalysed by uridine monophosphate synthetase: UMPS.

Further reactions
UMP => Uridine. UMP + H2O <=> Uridine + Orthophosphate (R00963, EC 3.1.3.5). Catalysed by 5'-nucleotidase: NT5C1B (134513582), 134515324, NT5C2 (134518035), NT5M (134519857), NT5C (134523537), NT5C1A (134525144), 134526601; 5'-nucleotidase: NT5E (134513410).
Uridine => UMP. ATP + Uridine <=> ADP + UMP (R00964, EC 2.7.1.48). Catalysed by uridine kinase: 134513726, UCK2 (134519374), UCKL1 (134522471), UCK1 (134523646).
Uracil <=> Pseudouridine 5'-phosphate. Uracil + D-Ribose 5-phosphate <=> Pseudouridine 5'-phosphate + H2O (R01055, EC 4.2.1.70). Catalysed by pseudouridylate synthase / pseudouridine kinase: 134508443.
Uridine => UMP. UTP + Uridine <=> UDP + UMP (R00967). Catalysed by uridine kinase: 134513726, UCK2, UCKL1, UCK1.
Uridine => UMP. GTP + Uridine <=> GDP + UMP (R00968, EC 2.7.1.48). Catalysed by uridine kinase: 134513726, UCK2, UCKL1, UCK1.
Uridine => UMP. ITP + Uridine <=> IDP + UMP (R00970). Catalysed by uridine kinase: 134513726, UCK2, UCKL1, UCK1.
Uridine <=> Uracil. Uridine + Orthophosphate <=> Uracil + alpha-D-Ribose 1-phosphate (R01876, EC 2.4.2.3). Catalysed by uridine phosphorylase: UPP1 (134511754), UPP2 (134518980).
Uridine => UMP. dGTP + Uridine <=> dGDP + UMP (R01880). Catalysed by uridine kinase: 134513726, UCK2, UCKL1, UCK1.
Uridine => UMP. dTTP + Uridine <=> dTDP + UMP (R02097). Catalysed by uridine kinase: 134513726, UCK2, UCKL1, UCK1.
Uridine => UMP. dCTP + Uridine <=> dCDP + UMP (R02327). Catalysed by uridine kinase: 134513726, UCK2, UCKL1, UCK1.
Uridine => UMP. dUTP + Uridine <=> dUDP + UMP (R02332). Catalysed by uridine kinase: 134513726, UCK2, UCKL1, UCK1.
UDP => UMP. UDP + H2O <=> UMP + Orthophosphate (R00155, EC 3.6.1.5, 3.6.1.6). Catalysed by apyrase: ENTPD3 (134511399), ENTPD1 (134517409), ENTPD8 (134523607), 134523761, 134523764; ectonucleoside triphosphate diphosphohydrolase 5/6: ENTPD6 (134512563), ENTPD5 (134515577); soluble calcium-activated nucleotidase 1: CANT1 (134523184); ectonucleoside triphosphate diphosphohydrolase 4: ENTPD4 (134526713).
dUMP => dUDP. ATP + dUMP <=> ADP + dUDP (R02098, EC 2.7.4.9). Catalysed by dTMP kinase: DTYMK.
dUMP => Deoxyuridine. dUMP + H2O <=> Deoxyuridine + Orthophosphate (R02102, EC 3.1.3.5, 3.1.3.89). Catalysed by 5'-nucleotidase: NT5C1B, 134515324, NT5C2, NT5M, NT5C, NT5C1A, 134526601; 5'-deoxynucleotidase: HDDC2 (134513255); 5'-nucleotidase: NT5E.
Deoxyuridine => dUMP. ATP + Deoxyuridine <=> ADP + dUMP (R02099, EC 2.7.1.21). Catalysed by thymidine kinase: TK2 (134515544), TK1 (134523191).
Deoxyuridine <=> Uracil. Deoxyuridine + Orthophosphate <=> Uracil + 2-Deoxy-D-ribose 1-phosphate (R02484, EC 2.4.2.3, 2.4.2.4). Catalysed by uridine phosphorylase: UPP1, UPP2; thymidine phosphorylase: TYMP (134510464).
dTMP => Thymidine. dTMP + H2O <=> Thymidine + Orthophosphate (R01569, EC 3.1.3.5, 3.1.3.89). Catalysed by 5'-nucleotidase: NT5C1B, 134515324, NT5C2, NT5M, NT5C, NT5C1A, 134526601; 5'-deoxynucleotidase: HDDC2; 5'-nucleotidase: NT5E.
Thymidine => dTMP. ATP + Thymidine <=> ADP + dTMP (R01567, EC 2.7.1.21). Catalysed by thymidine kinase: TK2, TK1.
Thymidine <=> Thymine + 2-Deoxy-D-ribose 1-phosphate. Thymidine + Orthophosphate <=> Thymine + 2-Deoxy-D-ribose 1-phosphate (R01570, EC 2.4.2.4). Catalysed by thymidine phosphorylase: TYMP.
dTDP => dTMP. dTDP + H2O <=> dTMP + Orthophosphate (R02092, EC 3.6.1.5). Catalysed by apyrase: ENTPD3, ENTPD1, ENTPD8, 134523761, 134523764.
dTTP => dTDP. dTTP + H2O <=> dTDP + Orthophosphate (R02095, EC 3.6.1.5). Catalysed by apyrase: ENTPD3, ENTPD1, ENTPD8, 134523761, 134523764.
dTTP => dTMP. dTTP + H2O <=> dTMP + Diphosphate (R11323, EC 3.6.1.9, 3.6.1.-). Catalysed by ectonucleotide pyrophosphatase/phosphodiesterase family member 1/3: ENPP1 (134513231), ENPP3 (134513233); putative bifunctional nucleoside triphosphate pyrophosphatase / methyltransferase: ASMTL (134518226).
UTP => UDP. UTP + H2O <=> UDP + Orthophosphate (R00159, EC 3.6.1.5). Catalysed by apyrase: ENTPD3, ENTPD1, ENTPD8, 134523761, 134523764.
UTP => UMP. UTP + H2O <=> UMP + Diphosphate (R00662, EC 3.6.1.9, 3.6.1.-). Catalysed by ectonucleotide pyrophosphatase/phosphodiesterase family member 1/3: ENPP1, ENPP3; putative bifunctional nucleoside triphosphate pyrophosphatase / methyltransferase: ASMTL.
CTP => CMP. CTP + H2O <=> CMP + Diphosphate (R00515, EC 3.6.1.9, 3.6.1.-). Catalysed by ectonucleotide pyrophosphatase/phosphodiesterase family member 1/3: ENPP1, ENPP3; putative bifunctional nucleoside triphosphate pyrophosphatase / methyltransferase: ASMTL.
Cytidine => CMP. ATP + Cytidine <=> ADP + CMP (R00513, EC 2.7.1.48). Catalysed by uridine kinase: 134513726, UCK2, UCKL1, UCK1.
CMP => Cytidine. CMP + H2O <=> Cytidine + Orthophosphate (R00511, EC 3.1.3.5). Catalysed by 5'-nucleotidase: NT5C1B, 134515324, NT5C2, NT5M, NT5C, NT5C1A, 134526601; 5'-nucleotidase: NT5E.
Cytidine => CMP. UTP + Cytidine <=> UDP + CMP (R00516). Catalysed by uridine kinase: 134513726, UCK2, UCKL1, UCK1.
CMP <=> CDP. ATP + CMP <=> ADP + CDP (R00512, EC 2.7.4.14). Catalysed by UMP-CMP kinase: CMPK1.
CDP => CMP. CDP + H2O <=> CMP + Orthophosphate (R00514, EC 3.6.1.5). Catalysed by apyrase: ENTPD3, ENTPD1, ENTPD8, 134523761, 134523764.
dCMP => dUMP. dCMP + H2O <=> dUMP + Ammonia (R01663, EC 3.5.4.12). Catalysed by dCMP deaminase: DCTD (134516578).
dCMP => Deoxycytidine. dCMP + H2O <=> Deoxycytidine + Orthophosphate (R01664, EC 3.1.3.5, 3.1.3.89). Catalysed by 5'-nucleotidase: NT5C1B, 134515324, NT5C2, NT5M, NT5C, NT5C1A, 134526601; 5'-deoxynucleotidase: HDDC2; 5'-nucleotidase: NT5E.
Deoxycytidine => dCMP. ATP + Deoxycytidine <=> ADP + dCMP (R01666, EC 2.7.1.74). Catalysed by deoxycitidine/deoxyadenosine/deoxyguanosine kinase: DCK (134516079), 134522035.
dCMP <=> dCDP. ATP + dCMP <=> ADP + dCDP (R01665, EC 2.7.4.14). Catalysed by UMP-CMP kinase: CMPK1.
2'-Deoxy-5-hydroxymethylcytidine-5'-diphosphate => 2'-Deoxy-5-hydroxymethylcytidine-5'-triphosphate. 2'-Deoxy-5-hydroxymethylcytidine-5'-diphosphate + ATP <=> 2'-Deoxy-5-hydroxymethylcytidine-5'-triphosphate + ADP (R00139, EC 2.7.4.6). Catalysed by nucleoside-diphosphate kinase: NME6.
Deoxycytidine => Deoxyuridine. Deoxycytidine + H2O <=> Deoxyuridine + Ammonia (R02485, EC 3.5.4.5). Catalysed by cytidine deaminase: CDA (134524201).
Cytidine => CMP. GTP + Cytidine <=> GDP + CMP (R00517, EC 2.7.1.48). Catalysed by uridine kinase: 134513726, UCK2, UCKL1, UCK1.
Cytidine => CMP. dATP + Cytidine <=> dADP + CMP (R01548). Catalysed by uridine kinase: 134513726, UCK2, UCKL1, UCK1.
Cytidine => Uridine. Cytidine + H2O <=> Uridine + Ammonia (R01878, EC 3.5.4.5). Catalysed by cytidine deaminase: CDA.
Cytidine => CMP. dGTP + Cytidine <=> dGDP + CMP (R02091). Catalysed by uridine kinase: 134513726, UCK2, UCKL1, UCK1.
Cytidine => CMP. dCTP + Cytidine <=> dCDP + CMP (R02371). Catalysed by uridine kinase: 134513726, UCK2, UCKL1, UCK1.
Cytidine => CMP. dUTP + Cytidine <=> dUDP + CMP (R02372). Catalysed by uridine kinase: 134513726, UCK2, UCKL1, UCK1.
CTP => CDP. CTP + H2O <=> CDP + Orthophosphate (R00569, EC 3.6.1.5). Catalysed by apyrase: ENTPD3, ENTPD1, ENTPD8, 134523761, 134523764.
P1,P4-Bis(5'-uridyl) tetraphosphate => UTP. P1,P4-Bis(5'-uridyl) tetraphosphate + H2O <=> UTP + UMP (R00969, EC 3.6.1.17). Catalysed by bis(5'-nucleosidyl)-tetraphosphatase: NUDT2 (134508350).
Pseudouridine => Pseudouridine 5'-phosphate. ATP + Pseudouridine <=> ADP + Pseudouridine 5'-phosphate (R03315, EC 2.7.1.83). Catalysed by pseudouridylate synthase / pseudouridine kinase: 134508443.

Modules complete in this genome
Pyrimidine degradation, uracil => beta-alanine, thymine => 3-aminoisobutanoate (M00046)
Pyrimidine ribonucleotide biosynthesis, UMP => UDP/UTP,CDP/CTP (M00052)
Deoxyribonucleotide biosynthesis, ADP/GDP/CDP/UDP => dATP/dGTP/dCTP/dUTP (M00053)
Pyrimidine deoxyribonucleotide biosynthesis, UDP => dTTP (M00938)
